Pathway: Ribosome - Macaca nemestrina (pig-tailed macaque)
KEGG pathway mni03010
Organism: Macaca nemestrina (pig-tailed macaque) (Eukaryotes > Animals > Mammals > Primates)
Genes are placed on KEGG's reference pathway by orthology. The organism may not use every step.
Class: Genetic Information Processing > Translation

Genes:
- 112426916: large subunit 28S/25S ribosomal RNA [K01982]
- 112426913: 5.8S ribosomal RNA [K01986]
- MRPL1 (105477241): large subunit ribosomal protein L1 [K02863]
- MRPL10 (105472293): large subunit ribosomal protein L10 [K02864]
- RPL10A (105474502): large subunit ribosomal protein L10Ae [K02865]
- RPL10 (105467951): 60S ribosomal protein L10 [K02866]
- 112425702: 60S ribosomal protein L10-like [K02866]
- MRPL11 (105469636): large subunit ribosomal protein L11 [K02867]
- 105477010: large subunit ribosomal protein L11e [K02868]
- RPL11 (105494427): large subunit ribosomal protein L11e [K02868]
- RPL12 (105463945): large subunit ribosomal protein L12e [K02870]
- 105486895: large subunit ribosomal protein L12e [K02870]
- 105465121: large subunit ribosomal protein L13e [K02873]
- RPL13 (105488895): large subunit ribosomal protein L13e [K02873]
- MRPL14 (105489546): large subunit ribosomal protein L14 [K02874]
- 105463519: large subunit ribosomal protein L14e [K02875]
- RPL14 (105480614): large subunit ribosomal protein L14e [K02875]
- MRPL15 (105482293): large subunit ribosomal protein L15 [K02876]
- 105483265: large subunit ribosomal protein L15e [K02877]
- RPL15 (105488924): large subunit ribosomal protein L15e [K02877]
- MRPL16 (105464609): large subunit ribosomal protein L16 [K02878]
- MRPL17 (105488697): large subunit ribosomal protein L17 [K02879]
- RPL17 (105489389): large subunit ribosomal protein L17e [K02880]
- MRPL18 (105492019): large subunit ribosomal protein L18 [K02881]
- RPL18A (105489308): 60S ribosomal protein L18a [K02882]
- RPL18 (105478649): large subunit ribosomal protein L18e [K02883]
- 105466278: large subunit ribosomal protein L19e [K02885]
- RPL19 (105472259): large subunit ribosomal protein L19e [K02885]
- MRPL2 (105489590): large subunit ribosomal protein L2 [K02886]
- MRPL20 (105498319): large subunit ribosomal protein L20 [K02887]
- MRPL21 (105469714): large subunit ribosomal protein L21 [K02888]
- RPL21 (105490213): large subunit ribosomal protein L21e [K02889]
- 112427988: large subunit ribosomal protein L21e [K02889]
- MRPL22 (105482391): large subunit ribosomal protein L22 [K02890]
- RPL22L1 (105465766): large subunit ribosomal protein L22e [K02891]
- RPL22 (105479671): large subunit ribosomal protein L22e [K02891]
- MRPL23 (105469788): large subunit ribosomal protein L23 [K02892]
- RPL23 (105472270): large subunit ribosomal protein L23e [K02894]
- MRPL24 (105498067): large subunit ribosomal protein L24 [K02895]
- RPL24 (105477500): large subunit ribosomal protein L24e [K02896]
- RSL24D1 (105490004): large subunit ribosomal protein L24e [K02896]
- 105466147: large subunit ribosomal protein L26e [K02898]
- RPL26 (105474067): large subunit ribosomal protein L26e [K02898]
- RPL26L1 (105480884): large subunit ribosomal protein L26e [K02898]
- 105495559: large subunit ribosomal protein L26e [K02898]
- MRPL27 (105472377): large subunit ribosomal protein L27 [K02899]
- RPL27A (105488737): large subunit ribosomal protein L27Ae [K02900]
- 105498541: large subunit ribosomal protein L27Ae [K02900]
- RPL27 (105472080): large subunit ribosomal protein L27e [K02901]
- MRPL28 (105485917): large subunit ribosomal protein L28 [K02902]
- RPL28 (105488171): large subunit ribosomal protein L28e [K02903]
- RPL29 (105480530): 60S ribosomal protein L29 [K02905]
- MRPL3 (105490378): large subunit ribosomal protein L3 [K02906]
- MRPL30 (105490314): large subunit ribosomal protein L30 [K02907]
- 105470946: LOW QUALITY PROTEIN: 60S ribosomal protein L30-like [K02908]
- RPL31 (105490103): large subunit ribosomal protein L31e [K02910]
- MRPL32 (105494190): large subunit ribosomal protein L32 [K02911]
- MRPL33 (105479733): large subunit ribosomal protein L33 [K02913]
- MRPL34 (105490639): large subunit ribosomal protein L34 [K02914]
- MRPL35 (105465401): large subunit ribosomal protein L35 [K02916]
- RPL35 (105463911): large subunit ribosomal protein L35e [K02918]
- 105476703: large subunit ribosomal protein L35e [K02918]
- MRPL36 (105463265): large subunit ribosomal protein L36 [K02919]
- RPL36 (105484913): large subunit ribosomal protein L36e [K02920]
- 105493524: large subunit ribosomal protein L36e [K02920]
- RPL37A (105481177): large subunit ribosomal protein L37Ae [K02921]
- 105484450: large subunit ribosomal protein L37Ae [K02921]
- RPL37 (105487440): large subunit ribosomal protein L37e [K02922]
- RPL38 (105469112): large subunit ribosomal protein L38e [K02923]
- RPL3 (105464423): large subunit ribosomal protein L3e [K02925]
- RPL3L (105485830): large subunit ribosomal protein L3e [K02925]
- 112427292: large subunit ribosomal protein L3e [K02925]
- MRPL4 (105476720): large subunit ribosomal protein L4 [K02926]
- 105475719: ubiquitin-60S ribosomal protein L40-like isoform X1 [K02927]
- RPL41 (105474157): large subunit ribosomal protein L41e [K02928]
- RPL4 (105488258): large subunit ribosomal protein L4e [K02930]
- RPL6 (105493386): large subunit ribosomal protein L6e [K02934]
- MRPL12 (105469306): large subunit ribosomal protein L7/L12 [K02935]
- 105481712: large subunit ribosomal protein L7e [K02937]
- RPL7 (105483584): large subunit ribosomal protein L7e [K02937]
- RPL8 (105464238): large subunit ribosomal protein L8e [K02938]
- MRPL9 (105497859): large subunit ribosomal protein L9 [K02939]
- RPL9 (105487729): large subunit ribosomal protein L9e [K02940]
- 105492184: large subunit ribosomal protein L9e [K02940]
- 105473338: large subunit ribosomal protein LP0 [K02941]
- RPLP0 (105494811): large subunit ribosomal protein LP0 [K02941]
- RPLP1 (105487864): large subunit ribosomal protein LP1 [K02942]
- RPLP2 (105494158): large subunit ribosomal protein LP2 [K02943]
- RPS10 (105474576): small subunit ribosomal protein S10e [K02947]
- 105499674: small subunit ribosomal protein S10e [K02947]
- MRPS11 (105488351): small subunit ribosomal protein S11 [K02948]
- 105472384: 40S ribosomal protein S11-like [K02949]
- MRPS12 (105495386): small subunit ribosomal protein S12 [K02950]
- 105484365: small subunit ribosomal protein S13e [K02953]
- RPS13 (105486949): small subunit ribosomal protein S13e [K02953]
- MRPS14 (105484459): small subunit ribosomal protein S14 [K02954]
- RPS14 (105466866): small subunit ribosomal protein S14e [K02955]
- MRPS15 (105495219): small subunit ribosomal protein S15 [K02956]
- RPS15A (105464271): small subunit ribosomal protein S15Ae [K02957]
- 112427435: small subunit ribosomal protein S15Ae [K02957]
- 105484928: small subunit ribosomal protein S15e [K02958]
- RPS15 (105486122): small subunit ribosomal protein S15e [K02958]
- MRPS16 (105466026): small subunit ribosomal protein S16 [K02959]
- 105480177: small subunit ribosomal protein S16e [K02960]
- RPS16 (105495368): small subunit ribosomal protein S16e [K02960]
- MRPS17 (105463719): small subunit ribosomal protein S17 [K02961]
- 105492986: small subunit ribosomal protein S17e [K02962]
- RPS17 (105497487): small subunit ribosomal protein S17e [K02962]
- MRPS18A (105489558): small subunit ribosomal protein S18 [K02963]
- MRPS18C (105496872): small subunit ribosomal protein S18 [K02963]
- 105499076: small subunit ribosomal protein S18 [K02963]
- RPS18 (105474448): small subunit ribosomal protein S18e [K02964]
- 105487918: small subunit ribosomal protein S18e [K02964]
- RPS19 (105495280): small subunit ribosomal protein S19e [K02966]
- MRPS2 (105471897): small subunit ribosomal protein S2 [K02967]
- RPS20 (105482276): small subunit ribosomal protein S20e [K02969]
- 105478047: small subunit ribosomal protein S21 [K02970]
- MRPS21 (105497805): small subunit ribosomal protein S21 [K02970]
- RPS21 (105470531): small subunit ribosomal protein S21e [K02971]
- 105496008: small subunit ribosomal protein S21e [K02971]
- RPS23 (105475054): small subunit ribosomal protein S23e [K02973]
- 105473012: 40S ribosomal protein S26-like [K02976]
- 105476542: 40S ribosomal protein S26-like [K02976]
- RPS27A (105465049): ubiquitin-40S ribosomal protein S27a [K02977]
- 112427474: ubiquitin-40S ribosomal protein S27a-like [K02977]
- 112425182: 40S ribosomal protein S27-like [K02978]
- 112425529: 40S ribosomal protein S27-like [K02978]
- 112426038: 40S ribosomal protein S27-like [K02978]
- RPS28 (105483050): small subunit ribosomal protein S28e [K02979]
- 112423303: 40S ribosomal protein S29 [K02980]
- 105468742: small subunit ribosomal protein S2e [K02981]
- RPS2 (105485945): small subunit ribosomal protein S2e [K02981]
- FAU (105469561): small subunit ribosomal protein S30e [K02983]
- RPS3A (105463469): 40S ribosomal protein S3a [K02984]
- RPS3 (105468763): small subunit ribosomal protein S3e [K02985]
- RPS4X (105464739): LOW QUALITY PROTEIN: 40S ribosomal protein S4, X isoform [K02987]
- 105473640: 40S ribosomal protein S4, X isoform-like [K02987]
- MRPS5 (105490011): small subunit ribosomal protein S5 [K02988]
- RPS5 (105488049): small subunit ribosomal protein S5e [K02989]
- MRPS6 (105472689): small subunit ribosomal protein S6 [K02990]
- 105487991: small subunit ribosomal protein S6e [K02991]
- RPS6 (105489172): LOW QUALITY PROTEIN: 40S ribosomal protein S6 [K02991]
- MRPS7 (105469156): small subunit ribosomal protein S7 [K02992]
- RPS7 (105497578): small subunit ribosomal protein S7e [K02993]
- 105482326: small subunit ribosomal protein S8e [K02995]
- RPS8 (105495230): small subunit ribosomal protein S8e [K02995]
- MRPS9 (105490156): small subunit ribosomal protein S9 [K02996]
- RPS9 (105497008): small subunit ribosomal protein S9e [K02997]
- 105471814: 40S ribosomal protein SA-like [K02998]
- RACK1 (105483960): receptor of activated protein C kinase 1 [K14753]
- MRPL58 (105469145): peptidyl-tRNA hydrolase ICT1, mitochondrial [K15033; EC 3.1.1.29]
- AURKAIP1 (105498317): aurora kinase A-interacting protein [K16830]
- MRPS22 (105469957): small subunit ribosomal protein S22 [K17401]
- MRPS23 (105476803): small subunit ribosomal protein S23 [K17402]
- MRPS24 (105494200): small subunit ribosomal protein S24 [K17403]
- MRPS25 (105477762): small subunit ribosomal protein S25 [K17404]
- MRPS26 (105481607): small subunit ribosomal protein S26 [K17405]
- MRPS27 (105475175): small subunit ribosomal protein S27 [K17406]
- MRPS28 (105483539): small subunit ribosomal protein S28 [K17407]
- DAP3 (105498018): 28S ribosomal protein S29, mitochondrial isoform X1 [K17408]
- MRPS30 (105487499): small subunit ribosomal protein S30 [K17409]
- MRPS31 (105491746): small subunit ribosomal protein S31 [K17410]
- MRPS33 (105471272): small subunit ribosomal protein S33 [K17411]
- 105486420: small subunit ribosomal protein S33 [K17411]
- MRPS34 (105485840): small subunit ribosomal protein S34 [K17412]
- MRPS35 (105492169): small subunit ribosomal protein S35 [K17413]
- 105467730: small subunit ribosomal protein S36 [K17414]
- KGD4 (105475195): small subunit ribosomal protein S36 [K17414]
- MRPL37 (105495103): large subunit ribosomal protein L37 [K17418]
- MRPL38 (105469181): large subunit ribosomal protein L38 [K17419]
- MRPL39 (105472815): large subunit ribosomal protein L39 [K17420]
- MRPL41 (105471997): large subunit ribosomal protein L41 [K17422]
- MRPL42 (105483705): large subunit ribosomal protein L42 [K17423]
- MRPL43 (105478382): large subunit ribosomal protein L43 [K17424]
- MRPL44 (105481317): large subunit ribosomal protein L44 [K17425; EC 3.1.26.-]
- MRPL46 (105488350): large subunit ribosomal protein L46 [K17427]
- MRPL47 (105489966): large subunit ribosomal protein L47 [K17428]
- MRPL48 (105468722): large subunit ribosomal protein L48 [K17429]
- MRPL49 (105469560): large subunit ribosomal protein L49 [K17430]
- 105499982: large subunit ribosomal protein L49 [K17430]
- MRPL50 (105480983): large subunit ribosomal protein L50 [K17431]
- MRPL51 (105484184): large subunit ribosomal protein L51 [K17432]
- MRPL52 (105499631): large subunit ribosomal protein L52 [K17433]
- MRPL54 (105485458): large subunit ribosomal protein L54 [K17435]
- MRPL55 (105499664): large subunit ribosomal protein L55 [K17436]
- PTCD3 (105465398): pentatricopeptide repeat domain-containing protein 3, mitochondrial isoform X1 [K17659]
